One subsystem of EMBL GEMs Luteimonas huabeiensis HB2, a genome-scale metabolic model of Luteimonas huabeiensis HB2: 6 reactions and 4 genes.
The model file names no subsystems; reactions are grouped by the subsystem or pathway that their identifiers have in BiGG, VMH, KEGG or MetaCyc, so a group may be only a fragment of its pathway.

1. 4 Hydroxyphenylpyruvateoxygen oxidoreductase, EC 1.13.11.27
   3-(4-Hydroxyphenyl)pyruvate + O2 => CO2 + Homogentisate  (cytosol)
   Genes: WP_024891564.1

2. Homogentisateoxygen 1 2 oxidoreductase  decyclizing, EC 1.13.11.5
   O2 + Homogentisate => H+ + 4 Maleylacetoacetate  (cytosol)
   Genes: WP_043690367.1

3. Maleylacetoacetate isomerase, EC 5.2.1.2
   4 Maleylacetoacetate => 4 Fumarylacetoacetate  (cytosol)
   Genes: WP_024891532.1

4. Fumarylacetoacetase, EC 3.7.1.2
   H2O + 4 Fumarylacetoacetate => Acetoacetate + Fumarate + H+  (cytosol)

5. 2-hydroxyhepta-2,4-diene-1,7-dioate isomerase
   2-Hydroxyhepta-2-4-dienedioate <=> 2-Oxohept-3-ene-1,7-dioate  (cytosol)
   Genes: WP_024889471.1

6. 2-oxo-hept-3-ene-1,7-dioate hydratase, EC 4.2.1.-
   H2O + 2-Oxohept-3-ene-1,7-dioate => 2,4-Dihydroxyhept-2-enedioate  (cytosol)

Genes: WP_024891564.1, WP_043690367.1, WP_024889471.1, WP_024891532.1

Subsystem: Tyrosine metabolism